EMBL GEMs Mycobacterium tusciae DSM 44153: Transport, Inner Membrane
Organism: Mycobacterium tusciae DSM 44153
105 reactions and 55 genes.
The model file names no subsystems; reactions are grouped by the subsystem or pathway that their identifiers have in BiGG, VMH, KEGG or MetaCyc, so a group may be only a fragment of its pathway.

- 1,2-Diacyl-sn-glycerol (didodecanoyl, n-C12:0) [periplasm] => 1,2-Diacyl-sn-glycerol (didodecanoyl, n-C12:0) [cytosol]. 1,2 diacylglycerol transport via flipping (periplasm to cytoplasm, n-C12:0), no gene assigned.
- 1,2-Diacyl-sn-glycerol (ditetradecanoyl, n-C14:0) [periplasm] => 1,2-Diacyl-sn-glycerol (ditetradecanoyl, n-C14:0) [cytosol]. 1,2 diacylglycerol transport via flipping (periplasm to cytoplasm, n-C14:0), no gene assigned.
- 1,2-Diacyl-sn-glycerol (ditetradec-7-enoyl, n-C14:1) [periplasm] => 1,2-Diacyl-sn-glycerol (ditetradec-7-enoyl, n-C14:1) [cytosol]. 1,2 diacylglycerol transport via flipping (periplasm to cytoplasm, n-C14:1), no gene assigned.
- 1,2-Diacyl-sn-glycerol (dihexadec-9-enoyl, n-C16:1) [periplasm] => 1,2-Diacyl-sn-glycerol (dihexadec-9-enoyl, n-C16:1) [cytosol]. 1,2 diacylglycerol transport via flipping (periplasm to cytoplasm, n-C16:1), no gene assigned.
- 1,2-Diacyl-sn-glycerol (dioctadecanoyl, n-C18:0) [periplasm] => 1,2-Diacyl-sn-glycerol (dioctadecanoyl, n-C18:0) [cytosol]. 1,2 diacylglycerol transport via flipping (periplasm to cytoplasm, n-C18:0), no gene assigned.
- 1,2-Diacyl-sn-glycerol (dioctadec-11-enoyl, n-C18:1) [periplasm] => 1,2-Diacyl-sn-glycerol (dioctadec-11-enoyl, n-C18:1) [cytosol]. 1,2 diacylglycerol transport via flipping (periplasm to cytoplasm, n-C18:1), no gene assigned.
- 2-Acyl-sn-glycero-3-phosphoethanolamine (n-C12:0) [periplasm] => 2-Acyl-sn-glycero-3-phosphoethanolamine (n-C12:0) [cytosol]. 2-Acyl-sn-glycero-3-phosphoethanolamine (n-C12:0) transporter via facilitated diffusion (periplasm), no gene assigned.
- 2-Acyl-sn-glycero-3-phosphoethanolamine (n-C14:0) [periplasm] => 2-Acyl-sn-glycero-3-phosphoethanolamine (n-C14:0) [cytosol]. 2-Acyl-sn-glycero-3-phosphoethanolamine (n-C14:0) transporter via facilitated diffusion (periplasm), no gene assigned.
- 2-Acyl-sn-glycero-3-phosphoethanolamine (n-C14:1) [periplasm] => 2-Acyl-sn-glycero-3-phosphoethanolamine (n-C14:1) [cytosol]. 2-Acyl-sn-glycero-3-phosphoethanolamine (n-C14:1) transporter via facilitated diffusion (periplasm), no gene assigned.
- 2-Acyl-sn-glycero-3-phosphoethanolamine (n-C16:0) [periplasm] => 2-Acyl-sn-glycero-3-phosphoethanolamine (n-C16:0) [cytosol]. 2-Acyl-sn-glycero-3-phosphoethanolamine (n-C16:0) transporter via facilitated diffusion (periplasm), no gene assigned.
- 2-Acyl-sn-glycero-3-phosphoethanolamine (n-C16:1) [periplasm] => 2-Acyl-sn-glycero-3-phosphoethanolamine (n-C16:1) [cytosol]. 2-Acyl-sn-glycero-3-phosphoethanolamine (n-C16:1) transporter via facilitated diffusion (periplasm), no gene assigned.
- 2-Acyl-sn-glycero-3-phosphoethanolamine (n-C18:0) [periplasm] => 2-Acyl-sn-glycero-3-phosphoethanolamine (n-C18:0) [cytosol]. 2-Acyl-sn-glycero-3-phosphoethanolamine (n-C18:0) transporter via facilitated diffusion (periplasm), no gene assigned.
- 2-Acyl-sn-glycero-3-phosphoethanolamine (n-C18:1) [periplasm] => 2-Acyl-sn-glycero-3-phosphoethanolamine (n-C18:1) [cytosol]. 2-Acyl-sn-glycero-3-phosphoethanolamine (n-C18:1) transporter via facilitated diffusion (periplasm), no gene assigned.
- 2-Acyl-sn-glycero-3-phosphoglycerol (n-C16:1) [periplasm] => 2-Acyl-sn-glycero-3-phosphoglycerol (n-C16:1) [cytosol]. 2-Acyl-sn-glycero-3-phosphoglycerol (n-C16:1) transporter via facilitated diffusion (periplasm), no gene assigned.
- H+ [periplasm] + 3-Methylbutanoic acid [periplasm] => H+ [cytosol] + 3-Methylbutanoic acid [cytosol]. H+/Isovalerate symport (periplasm), encoded by WP_083123970.1.
- Sodium [periplasm] + 3-Methylbutanoic acid [periplasm] => Sodium [cytosol] + 3-Methylbutanoic acid [cytosol]. Na+/Isovalerate symport (periplasm), encoded by WP_083123970.1.
- H+ [periplasm] + 3-Oxoadipate [periplasm] <=> H+ [cytosol] + 3-Oxoadipate [cytosol]. 3OXOADPt LPAREN pp RPAREN, encoded by WP_083126423.1.
- H+ [periplasm] + 4-Hydroxyphenylacetate [periplasm] => H+ [cytosol] + 4-Hydroxyphenylacetate [cytosol]. 4 hydroxyphenylacetate transport in via proton symport periplasm, encoded by WP_083125165.1 or WP_083128128.1.
- 5-Dehydro-D-gluconate [periplasm] + H+ [periplasm] <=> 5-Dehydro-D-gluconate [cytosol] + H+ [cytosol]. 5-Dehydro-D-gluconate transport via proton symport, reversible (periplasm), encoded by WP_083123233.1.
- Acetate [periplasm] + H+ [periplasm] <=> Acetate [cytosol] + H+ [cytosol]. Acetate reversible transport via proton symport (periplasm), encoded by WP_083123970.1.
- Acetate [periplasm] + Sodium [periplasm] <=> Acetate [cytosol] + Sodium [cytosol]. Na+/Acetate symport (periplasm), encoded by WP_083123970.1.
- 2-Oxoglutarate [periplasm] + H+ [periplasm] <=> 2-Oxoglutarate [cytosol] + H+ [cytosol]. 2-oxoglutarate reversible transport via symport (periplasm), encoded by WP_083126423.1.
- ATP [cytosol] + H2O [cytosol] + D-Alanyl-D-alanine [periplasm] => ADP [cytosol] + D-Alanyl-D-alanine [cytosol] + H+ [cytosol] + Phosphate [cytosol]. D-alanyl-D-alanine (DalaDala) transport via ABC system (periplasm), encoded by (WP_083123821.1 and WP_083125341.1 and WP_083125530.1 and WP_083127990.1 and WP_083127991.1) or (WP_083125341.1 and WP_083125342.1 and WP_083125530.1 and WP_083127990.1 and WP_083127991.1) or (WP_083125341.1 and WP_083125342.1 and WP_083127987.1 and WP_083127990.1 and WP_083127991.1).
- Allantoin [periplasm] + H+ [periplasm] <=> Allantoin [cytosol] + H+ [cytosol]. Allantoin transport in via proton symport (periplasm), encoded by WP_083129240.1.
- L-Aspartate [periplasm] + H+ [periplasm] => L-Aspartate [cytosol] + H+ [cytosol]. L-aspartate transport in via proton symport (periplasm), encoded by WP_083123830.1.
- ATP [cytosol] + H2O [cytosol] + Butanesulfonate [periplasm] => ADP [cytosol] + Butanesulfonate [cytosol] + H+ [cytosol] + Phosphate [cytosol]. Butanesulfonate transport via ABC system (periplasm), encoded by WP_023363448.1 and WP_023363450.1 and WP_083123415.1.
- Butyrate (n-C4:0) [periplasm] + H+ [periplasm] <=> Butyrate (n-C4:0) [cytosol] + H+ [cytosol]. Butyrate transport via proton symport, reversible (periplasm), encoded by WP_083123970.1.
- Butyrate (n-C4:0) [periplasm] + Sodium [periplasm] => Butyrate (n-C4:0) [cytosol] + Sodium [cytosol]. Butyrate transport via sodium symport (periplasm), encoded by WP_083123970.1.
- ATP [cytosol] + H2O [cytosol] + Calcium [periplasm] => ADP [cytosol] + Calcium [cytosol] + H+ [cytosol] + Phosphate [cytosol]. Calcium transport via ABC system (periplasm) (EC 3.6.3.8), encoded by WP_083127848.1.
- ATP [cytosol] + H2O [cytosol] + Cys-Gly [periplasm] => ADP [cytosol] + Cys-Gly [cytosol] + H+ [cytosol] + Phosphate [cytosol]. L-Cysteinylglycine (Cys-Gly) transport via ABC system (periplasm), encoded by (WP_083123821.1 and WP_083125341.1 and WP_083125530.1 and WP_083127990.1 and WP_083127991.1) or (WP_083125341.1 and WP_083125342.1 and WP_083125530.1 and WP_083127990.1 and WP_083127991.1) or (WP_083125341.1 and WP_083125342.1 and WP_083127987.1 and WP_083127990.1 and WP_083127991.1).
- Succinate [cytosol] + Citrate [periplasm] => Citrate [cytosol] + Succinate [periplasm]. Citrate transport via succinate antiport (periplasm), encoded by WP_083124396.1.
- D-Carnitine [periplasm] + H+ [periplasm] <=> D-Carnitine [cytosol] + H+ [cytosol]. D-carnitine outward transport (H+ antiport), encoded by WP_083125589.1.
- L-Carnitine [periplasm] + H+ [periplasm] <=> L-Carnitine [cytosol] + H+ [cytosol]. L-carnitine outward transport (H+ antiport), encoded by WP_083125589.1.
- ATP [cytosol] + H2O [cytosol] + Crotonobetaine [periplasm] => ADP [cytosol] + Crotonobetaine [cytosol] + H+ [cytosol] + Phosphate [cytosol]. Crotonobetaine transport via ABC system (periplasm), no gene assigned.
- Crotonobetaine [periplasm] + H+ [periplasm] <=> Crotonobetaine [cytosol] + H+ [cytosol]. Cronobetaine outward transport (H+ antiport), encoded by WP_083125589.1.
- L-Cysteine [cytosol] => L-Cysteine [periplasm]. L-cysteine export via facilitated transport, encoded by WP_083126193.1.
- D-Alanine [periplasm] + H+ [periplasm] => D-Alanine [cytosol] + H+ [cytosol]. D-alanine transport in via proton symport (periplasm), no gene assigned.
- H+ [periplasm] + D Arabinose [cytosol] => H+ [cytosol] + D Arabinose [periplasm]. D-arabinose transport via proton antiport (periplasm), encoded by WP_083125274.1.
- H+ [periplasm] + D-Lactate [periplasm] <=> H+ [cytosol] + D-Lactate [cytosol]. D-lactate transport via proton symport (periplasm), encoded by WP_083123857.1.
- ATP [cytosol] + H2O [cytosol] + Ethanesulfonate [periplasm] => ADP [cytosol] + Ethanesulfonate [cytosol] + H+ [cytosol] + Phosphate [cytosol]. Ethanesulfonate transport via ABC system (periplasm), encoded by WP_023363448.1 and WP_023363450.1 and WP_083123415.1.
- ATP [cytosol] + CoA [cytosol] + Butyrate (n-C4:0) [periplasm] + H+ [periplasm] => AMP [cytosol] + Butanoyl-CoA [cytosol] + H+ [cytosol] + Diphosphate [cytosol]. Fatty-acid--CoA ligase (butanoate transport via vectoral Co-A coupling), encoded by WP_083129194.1.
- ATP [cytosol] + CoA [cytosol] + H+ [periplasm] + 3-Methylbutanoic acid [periplasm] => AMP [cytosol] + H+ [cytosol] + Diphosphate [cytosol] + Isovaleryl-CoA [cytosol]. Fatty-acid--CoA ligase (isovalerate transport via vectoral Co-A coupling), encoded by WP_083129194.1.
- GTP [cytosol] + H2O [cytosol] + Fe2+ [periplasm] => Fe2+ [cytosol] + GDP [cytosol] + H+ [cytosol] + Phosphate [cytosol]. Iron (II) transport via ABC system (GTP) (periplasm), encoded by WP_083123686.1.
- GTP [cytosol] + H2O [cytosol] + Fe3+ [periplasm] => Fe3+ [cytosol] + GDP [cytosol] + H+ [cytosol] + Phosphate [cytosol]. Iron (III) transport via ABC system (GTP) (periplasm), encoded by WP_083123686.1.
- ATP [cytosol] + Enterochelin [cytosol] + H2O [cytosol] => ADP [cytosol] + H+ [cytosol] + Phosphate [cytosol] + Enterochelin [periplasm]. Enterochelin transport2 via ABC system periplasm, encoded by WP_083127834.1.
- Enterochelin [cytosol] + H+ [periplasm] => H+ [cytosol] + Enterochelin [periplasm]. Enterochelin transport (secretion), encoded by WP_083123986.1 or WP_083126420.1.
- D-Gluconate [periplasm] + H+ [periplasm] <=> D-Gluconate [cytosol] + H+ [cytosol]. D-gluconate transport via proton symport, reversible (periplasm), encoded by WP_083123233.1.
- D-Glucose [periplasm] + H+ [periplasm] => D-Glucose [cytosol] + H+ [cytosol]. D-glucose transport in via proton symport (periplasm), encoded by WP_083123289.1.
- D-Glucuronate [periplasm] + H+ [periplasm] <=> D-Glucuronate [cytosol] + H+ [cytosol]. D-glucuronate transport via proton symport, reversible (periplasm), encoded by WP_083127392.1.
- L-Glutamate [periplasm] + H+ [periplasm] <=> L-Glutamate [cytosol] + H+ [cytosol]. L-glutamate transport via proton symport, reversible (periplasm), encoded by WP_083123830.1.
- Glycine betaine [periplasm] + H+ [periplasm] => Glycine betaine [cytosol] + H+ [cytosol]. Glycine betaine transport via proton symport (periplasm), encoded by WP_083125589.1.
- Glycolate [periplasm] + H+ [periplasm] <=> Glycolate [cytosol] + H+ [cytosol]. Glycolate transport via proton symport, reversible (periplasm), encoded by WP_083123857.1.
- Glycerol [cytosol] <=> Glycerol [periplasm]. Glycerol transport via channel (periplasm), spontaneous (no gene).
- H2O [periplasm] <=> H2O [cytosol]. H2O transport via diffusion (periplasm), encoded by WP_083127717.1 (can also be spontaneous).
- H+ [periplasm] + Hexanoate (n-C6:0) [periplasm] <=> H+ [cytosol] + Hexanoate (n-C6:0) [cytosol]. Hexanoate transport via proton symport, reversible (periplasm), no gene assigned.
- ATP [cytosol] + H2O [cytosol] + L-Histidine [periplasm] => ADP [cytosol] + H+ [cytosol] + L-Histidine [cytosol] + Phosphate [cytosol]. L-histidine transport via ABC system (periplasm) (EC 3.6.3.21), encoded by WP_083124351.1 and WP_083128963.1.
- H+ [periplasm] + L-Histidine [periplasm] <=> H+ [cytosol] + L-Histidine [cytosol]. L-histidine reversible transport via proton symport (periplasm), no gene assigned.
- ATP [cytosol] + H2O [cytosol] + Isethionic acid [periplasm] => ADP [cytosol] + H+ [cytosol] + Isethionic acid [cytosol] + Phosphate [cytosol]. Isethionate transport via ABC system (periplasm), encoded by WP_023363448.1 and WP_023363450.1 and WP_083123415.1.
- H+ [periplasm] + L-Lactate [periplasm] <=> H+ [cytosol] + L-Lactate [cytosol]. L-lactate reversible transport via proton symport (periplasm), encoded by WP_083123857.1.
- H+ [periplasm] + Mn2+ [periplasm] => H+ [cytosol] + Mn2+ [cytosol]. Manganese (Mn+2) transport in via proton symport (periplasm), encoded by WP_083128861.1.
- ATP [cytosol] + H2O [cytosol] + 1,2-didodecanoyl-sn-glycerol 3-phosphate [cytosol] => ADP [cytosol] + H+ [cytosol] + Phosphate [cytosol] + 1,2-didodecanoyl-sn-glycerol 3-phosphate [periplasm]. Phosphatidate transport via ABC system (n-C12:0, periplasm), encoded by WP_083123839.1 or WP_083127834.1 or WP_083128929.1.
- ATP [cytosol] + H2O [cytosol] + 1,2-ditetradecanoyl-sn-glycerol 3-phosphate [cytosol] => ADP [cytosol] + H+ [cytosol] + Phosphate [cytosol] + 1,2-ditetradecanoyl-sn-glycerol 3-phosphate [periplasm]. Phosphatidate transport via ABC system (n-C14:0, periplasm), encoded by WP_083123839.1 or WP_083127834.1 or WP_083128929.1.
- ATP [cytosol] + H2O [cytosol] + 1,2-ditetradec-7-enoyl-sn-glycerol 3-phosphate [cytosol] => ADP [cytosol] + H+ [cytosol] + Phosphate [cytosol] + 1,2-ditetradec-7-enoyl-sn-glycerol 3-phosphate [periplasm]. Phosphatidate transport via ABC system (n-C14:1, periplasm), encoded by WP_083123839.1 or WP_083127834.1 or WP_083128929.1.
- ATP [cytosol] + H2O [cytosol] + 1,2-dihexadec-9-enoyl-sn-glycerol 3-phosphate [cytosol] => ADP [cytosol] + H+ [cytosol] + Phosphate [cytosol] + 1,2-dihexadec-9-enoyl-sn-glycerol 3-phosphate [periplasm]. Phosphatidate transport via ABC system (n-C16:1, periplasm), encoded by WP_083123839.1 or WP_083127834.1 or WP_083128929.1.
- ATP [cytosol] + H2O [cytosol] + 1,2-dioctadec-11-enoyl-sn-glycerol 3-phosphate [cytosol] => ADP [cytosol] + H+ [cytosol] + Phosphate [cytosol] + 1,2-dioctadec-11-enoyl-sn-glycerol 3-phosphate [periplasm]. Phosphatidate transport via ABC system (n-C18:1, periplasm), encoded by WP_083123839.1 or WP_083127834.1 or WP_083128929.1.
- H+ [periplasm] + Phenylacetaldehyde [periplasm] <=> H+ [cytosol] + Phenylacetaldehyde [cytosol]. Phenylacetaldehyde reversible transport via proton symport (periplasm), no gene assigned.
- ATP [cytosol] + H2O [cytosol] + Phosphatidylethanolamine (didodecanoyl, n-C12:0) [cytosol] => ADP [cytosol] + H+ [cytosol] + Phosphate [cytosol] + Phosphatidylethanolamine (didodecanoyl, n-C12:0) [periplasm]. Phosphatidylethanolamine transport via ABC system (n-C12:0, periplasm), encoded by WP_083123209.1 or WP_083123839.1 or WP_083127834.1 or WP_083128929.1.
- ATP [cytosol] + H2O [cytosol] + Phosphatidylethanolamine (ditetradecanoyl, n-C14:0) [cytosol] => ADP [cytosol] + H+ [cytosol] + Phosphate [cytosol] + Phosphatidylethanolamine (ditetradecanoyl, n-C14:0) [periplasm]. Phosphatidylethanolamine transport via ABC system (n-C14:0, periplasm), encoded by WP_083123839.1 or WP_083127834.1 or WP_083128929.1.
- ATP [cytosol] + H2O [cytosol] + Phosphatidylethanolamine (ditetradec-7-enoyl, n-C14:1) [cytosol] => ADP [cytosol] + H+ [cytosol] + Phosphate [cytosol] + Phosphatidylethanolamine (ditetradec-7-enoyl, n-C14:1) [periplasm]. Phosphatidylethanolamine transport via ABC system (n-C14:1, periplasm), encoded by WP_083123839.1 or WP_083127834.1 or WP_083128929.1.
- ATP [cytosol] + H2O [cytosol] + Phosphatidylethanolamine (dihexadecanoyl, n-C16:0) [cytosol] => ADP [cytosol] + H+ [cytosol] + Phosphate [cytosol] + Phosphatidylethanolamine (dihexadecanoyl, n-C16:0) [periplasm]. Phosphatidylethanolamine transport via ABC system (n-C16:0, periplasm), encoded by WP_083123209.1 or WP_083123839.1 or WP_083127834.1 or WP_083128929.1.
- ATP [cytosol] + H2O [cytosol] + Phosphatidylethanolamine (dihexadec-9enoyl, n-C16:1) [cytosol] => ADP [cytosol] + H+ [cytosol] + Phosphate [cytosol] + Phosphatidylethanolamine (dihexadec-9enoyl, n-C16:1) [periplasm]. Phosphatidylethanolamine transport via ABC system (n-C16:1, periplasm), encoded by WP_083123209.1 or WP_083123839.1 or WP_083127834.1 or WP_083128929.1.
- ATP [cytosol] + H2O [cytosol] + Phosphatidylethanolamine (dioctadecanoyl, n-C18:0) [cytosol] => ADP [cytosol] + H+ [cytosol] + Phosphate [cytosol] + Phosphatidylethanolamine (dioctadecanoyl, n-C18:0) [periplasm]. Phosphatidylethanolamine transport via ABC system (n-C18:0, periplasm), encoded by WP_083123209.1 or WP_083123839.1 or WP_083127834.1 or WP_083128929.1.
- ATP [cytosol] + H2O [cytosol] + Phosphatidylethanolamine (dioctadec-11-enoyl, n-C18:1) [cytosol] => ADP [cytosol] + H+ [cytosol] + Phosphate [cytosol] + Phosphatidylethanolamine (dioctadec-11-enoyl, n-C18:1) [periplasm]. Phosphatidylethanolamine transport via ABC system (n-C18:1, periplasm), encoded by WP_083123209.1 or WP_083123839.1 or WP_083127834.1 or WP_083128929.1.
- ATP [cytosol] + H2O [cytosol] + Phosphatidylglycerol (didodecanoyl, n-C12:0) [cytosol] => ADP [cytosol] + H+ [cytosol] + Phosphate [cytosol] + Phosphatidylglycerol (didodecanoyl, n-C12:0) [periplasm]. Phosphatidylglycerol transport via ABC system (n-C12:0, periplasm), encoded by WP_083123839.1 or WP_083127834.1 or WP_083128929.1.
- ATP [cytosol] + H2O [cytosol] + Phosphatidylglycerol (ditetradecanoyl, n-C14:0) [cytosol] => ADP [cytosol] + H+ [cytosol] + Phosphate [cytosol] + Phosphatidylglycerol (ditetradecanoyl, n-C14:0) [periplasm]. Phosphatidylglycerol transport via ABC system (n-C14:0, periplasm), encoded by WP_083123839.1 or WP_083127834.1 or WP_083128929.1.
- ATP [cytosol] + H2O [cytosol] + Phosphatidylglycerol (dihexadec-9-enoyl, n-C16:1) [cytosol] => ADP [cytosol] + H+ [cytosol] + Phosphate [cytosol] + Phosphatidylglycerol (dihexadec-9-enoyl, n-C16:1) [periplasm]. Phosphatidylglycerol transport via ABC system (n-C16:1, periplasm), encoded by WP_083123839.1 or WP_083127834.1 or WP_083128929.1.
- ATP [cytosol] + H2O [cytosol] + Phosphatidylglycerol (dioctadecanoyl, n-C18:0) [cytosol] => ADP [cytosol] + H+ [cytosol] + Phosphate [cytosol] + Phosphatidylglycerol (dioctadecanoyl, n-C18:0) [periplasm]. Phosphatidylglycerol transport via ABC system (n-C18:0, periplasm), encoded by WP_083123839.1 or WP_083127834.1 or WP_083128929.1.
- ATP [cytosol] + H2O [cytosol] + Phosphatidylglycerol (dioctadec-11-enoyl, n-C18:1) [cytosol] => ADP [cytosol] + H+ [cytosol] + Phosphate [cytosol] + Phosphatidylglycerol (dioctadec-11-enoyl, n-C18:1) [periplasm]. Phosphatidylglycerol transport via ABC system (n-C18:1, periplasm), encoded by WP_083123839.1 or WP_083127834.1 or WP_083128929.1.
- ATP [cytosol] + H2O [cytosol] + Protoheme [cytosol] => ADP [cytosol] + H+ [cytosol] + Phosphate [cytosol] + Protoheme [periplasm]. Protoheme transport via ABC system (periplasm) (EC 3.6.3.41), no gene assigned.
- H+ [periplasm] + Propionate (n-C3:0) [periplasm] => H+ [cytosol] + Propionate (n-C3:0) [cytosol]. H+/Propionate symporter (periplasm), encoded by WP_083123970.1.
- Sodium [periplasm] + Propionate (n-C3:0) [periplasm] => Sodium [cytosol] + Propionate (n-C3:0) [cytosol]. Na+/Propionate symporter (periplasm), encoded by WP_083123970.1.
- ATP [cytosol] + H2O [cytosol] + L-Prolinylglycine [periplasm] => ADP [cytosol] + H+ [cytosol] + Phosphate [cytosol] + L-Prolinylglycine [cytosol]. L-Prolinylglycine (Pro-Gly) transport via ABC system (periplasm), encoded by (WP_083123821.1 and WP_083125341.1 and WP_083125530.1 and WP_083127990.1 and WP_083127991.1) or (WP_083125341.1 and WP_083125342.1 and WP_083125530.1 and WP_083127990.1 and WP_083127991.1) or (WP_083125341.1 and WP_083125342.1 and WP_083127987.1 and WP_083127990.1 and WP_083127991.1).
- H+ [periplasm] + L-Proline [periplasm] <=> H+ [cytosol] + L-Proline [cytosol]. L-proline reversible transport via proton symport (periplasm), encoded by WP_083125589.1.
- ATP [cytosol] + H2O [cytosol] + Putrescine [periplasm] => ADP [cytosol] + H+ [cytosol] + Phosphate [cytosol] + Putrescine [cytosol]. Putrescine transport via ABC system (periplasm) (EC 3.6.3.31), encoded by WP_083123220.1 or (WP_083123220.1 and WP_083123221.1 and WP_083123222.1 and WP_083123223.1) or (WP_083125767.1 and WP_083125768.1 and WP_083125769.1 and WP_083125867.1).
- H+ [periplasm] + Putrescine [periplasm] => H+ [cytosol] + Putrescine [cytosol]. Putrescine transport in via proton symport, encoded by WP_083124927.1.
- H+ [periplasm] + Pyruvate [periplasm] <=> H+ [cytosol] + Pyruvate [cytosol]. Pyruvate reversible transport via proton symport (periplasm), encoded by WP_083123970.1.
- Sodium [periplasm] + Pyruvate [periplasm] => Sodium [cytosol] + Pyruvate [cytosol]. Pyruvate transport via sodium symport, encoded by WP_083123970.1.
- ATP [cytosol] + H2O [cytosol] + Salmochelin-S4 [cytosol] => ADP [cytosol] + H+ [cytosol] + Phosphate [cytosol] + Salmochelin-S4 [periplasm]. Salmochelin S4 transport via ABC system periplasm, encoded by WP_083127834.1.
- H+ [periplasm] + Shikimate [periplasm] => H+ [cytosol] + Shikimate [cytosol]. Shikimate transport in via proton symport (periplasm), encoded by WP_083129186.1.
- ATP [cytosol] + H2O [cytosol] + Sulfoacetate [periplasm] => ADP [cytosol] + H+ [cytosol] + Phosphate [cytosol] + Sulfoacetate [cytosol]. Sulfoacetate transport via ABC system (periplasm), encoded by WP_023363448.1 and WP_023363450.1 and WP_083123415.1.
- H+ [periplasm] + Uracil [periplasm] => H+ [cytosol] + Uracil [cytosol]. Uracil transport in via proton symport (periplasm), encoded by WP_083124110.1.
- H+ [periplasm] + Vanillate [periplasm] <=> H+ [cytosol] + Vanillate [cytosol]. Vanillateproton symport transport, no gene assigned.
- ATP [cytosol] + H2O [cytosol] + L-Arginine [periplasm] => ADP [cytosol] + L-Arginine [cytosol] + H+ [cytosol] + Phosphate [cytosol]. L-arginine transport via ABC system (periplasm) (EC 3.6.3.21), encoded by WP_083124351.1 and WP_083128963.1.
- Ornithine [cytosol] + L-Arginine [periplasm] <=> L-Arginine [cytosol] + Ornithine [periplasm]. Arginine/ornithine antiporter (periplasm), encoded by WP_083126898.1.
- L-Arginine [cytosol] + H+ [periplasm] => H+ [cytosol] + L-Arginine [periplasm]. L-arginine transport out via proton antiport (cytoplasm to periplasm), encoded by WP_083128129.1.
- H+ [periplasm] + Arsenate [periplasm] <=> Arsenate [cytosol] + H+ [cytosol]. Arsenate reversible transport via symport (periplasm), no gene assigned.
- Arsenate [cytosol] + Sodium [periplasm] => Sodium [cytosol] + Arsenate [periplasm]. Arsenate transporter via sodium antiport (periplasm), encoded by WP_083129004.1.
- ATP [cytosol] + Reduced glutathione [cytosol] + H2O [cytosol] => ADP [cytosol] + H+ [cytosol] + Phosphate [cytosol] + Reduced glutathione [periplasm]. Glutathione export via ABC system (cytoplasm to periplasm), encoded by WP_083123839.1.
- ATP [cytosol] + H2O [cytosol] + Reduced glutathione [periplasm] => ADP [cytosol] + Reduced glutathione [cytosol] + H+ [cytosol] + Phosphate [cytosol]. Reduced glutathione via ABC system (periplasm), encoded by WP_083125340.1 and WP_083125341.1 and WP_083125342.1 and WP_083125530.1.
- ATP [cytosol] + H2O [cytosol] + L-Lysine [periplasm] => ADP [cytosol] + H+ [cytosol] + L-Lysine [cytosol] + Phosphate [cytosol]. L-lysine transport via ABC system (periplasm) (EC 3.6.3.21), encoded by WP_083124351.1 and WP_083128963.1.
- L-Lysine [cytosol] + H+ [periplasm] => H+ [cytosol] + L-Lysine [periplasm]. L-lysine transport out via proton antiport (cytoplasm to periplasm), encoded by WP_083128129.1.
- ATP [cytosol] + H2O [cytosol] + Spermidine [periplasm] => ADP [cytosol] + H+ [cytosol] + Phosphate [cytosol] + Spermidine [cytosol]. Spermidine transport via ABC system (periplasm) (EC 3.6.3.31), encoded by (WP_083123220.1 and WP_083123221.1 and WP_083123222.1 and WP_083123223.1) or (WP_083125767.1 and WP_083125768.1 and WP_083125769.1 and WP_083125867.1).
- Spermidine [cytosol] + H+ [periplasm] => H+ [cytosol] + Spermidine [periplasm]. Spermidine transport out via proton antiport (periplasm), encoded by WP_083127229.1 and WP_083127230.1.
- L-Threonine [cytosol] + H+ [periplasm] => H+ [cytosol] + L-Threonine [periplasm]. L-threonine efflux transport via proton antiport (periplasm), encoded by WP_083123225.1.
- H+ [periplasm] + L-Threonine [periplasm] <=> H+ [cytosol] + L-Threonine [cytosol]. L-threonine reversible transport via proton symport (periplasm), no gene assigned.

Genes: WP_083123970.1, WP_083126423.1, WP_083125165.1, WP_083128128.1, WP_083123233.1, WP_083123821.1, WP_083125341.1, WP_083125530.1, WP_083127990.1, WP_083127991.1, WP_083125342.1, WP_083127987.1, WP_083129240.1, WP_083124351.1, WP_083128963.1, WP_083126898.1, WP_083128129.1, WP_083129004.1, WP_083123830.1, WP_023363448.1, WP_023363450.1, WP_083123415.1, WP_083127848.1, WP_083124396.1, WP_083125589.1, WP_083126193.1, WP_083125274.1, WP_083123857.1, WP_083129194.1, WP_083123686.1, WP_083127834.1, WP_083123986.1, WP_083126420.1, WP_083123289.1, WP_083127392.1, WP_083123839.1, WP_083125340.1, WP_083127717.1, WP_083128861.1, WP_083128929.1, WP_083123209.1, WP_083123220.1, WP_083123221.1, WP_083123222.1, WP_083123223.1, WP_083125767.1, WP_083125768.1, WP_083125769.1, WP_083125867.1, WP_083124927.1, WP_083129186.1, WP_083127229.1, WP_083127230.1, WP_083123225.1, WP_083124110.1